L-methionine biosynthesis via de novo pathway in Thermoanaerobacterium saccharolyticum JW/SL-YS485

Class: Amino-acid biosynthesis. Proteins placed by automatic annotation (unreviewed entries).

Sub-pathway: L-homoserine from L-aspartate
Step 1 of 3: aspartate kinase (EC 2.7.2.4). Genes: Tsac_1839 (I3VWE8)
  L-aspartate + ATP = 4-phospho-L-aspartate + ADP [RHEA:23776]
Step 2 of 3: aspartate-semialdehyde dehydrogenase (EC 1.2.1.11). Genes: asd (Tsac_1524, I3VVI6)
  L-aspartate 4-semialdehyde + phosphate + NADP(+) = 4-phospho-L-aspartate + NADPH + H(+) [RHEA:24284]
Step 3 of 3: homoserine dehydrogenase (EC 1.1.1.3). Genes: Tsac_0376 (I3VSB1)
  L-homoserine + NADP(+) = L-aspartate 4-semialdehyde + NADPH + H(+) [RHEA:15761]

Sub-pathway: L-methionine from L-homocysteine (MetH route)
Step 1 of 1: methionine synthase (EC 2.1.1.13). Genes: Tsac_1397 (I3VV59)
  (6S)-5-methyl-5,6,7,8-tetrahydrofolate + L-homocysteine = (6S)-5,6,7,8-tetrahydrofolate + L-methionine [RHEA:11172]

Sub-pathway: O-acetyl-L-homoserine from L-homoserine
Step 1 of 1: homoserine O-acetyltransferase (EC 2.3.1.31). Genes: metAA (Tsac_1315, I3VUX9)
  L-homoserine + acetyl-CoA = O-acetyl-L-homoserine + CoA [RHEA:13701]
